One subsystem of Hypericibacter-adhaerens (paromita98/RECONSTRUCTION-OF-GENOME-SCALE-METABOLIC-MODEL), a genome-scale metabolic model of Hypericibacter adhaerens: 39 reactions and 9 genes.

1. 2-phospho-D-glycerate hydro-lyase (phosphoenolpyruvate-forming), EC 4.2.1.11
   2-Phospho-D-glycerate <=> H2O + Phosphoenolpyruvate  (cytosol)
   Genes: NZ_CP042582_1_2537377_2536100 or NZ_CP042582_1_3350804_3352039

2. ATP:pyruvate 2-O-phosphotransferase, EC 2.7.1.40
   H+ + ADP + Phosphoenolpyruvate => Pyruvate + ATP  (cytosol)
   Genes: NZ_CP042582_1_4466086_4467474

3. ATP:pyruvate,water phosphotransferase, EC 2.7.9.2
   H2O + Pyruvate + ATP => Phosphate + 3 H+ + AMP + Phosphoenolpyruvate  (cytosol)

4. GTP:pyruvate 2-O-phosphotransferase, EC 2.7.1.40
   H+ + Phosphoenolpyruvate + GDP => Pyruvate + GTP  (cytosol)
   Genes: NZ_CP042582_1_4466086_4467474

5. CTP:pyruvate 2-O-phosphotransferase, EC 2.7.1.40
   H+ + Phosphoenolpyruvate + CDP => Pyruvate + CTP  (cytosol)
   Genes: NZ_CP042582_1_4466086_4467474

6. CTP:D-fructose-6-phosphate 1-phosphotransferase, EC 2.7.1.11
   CTP + D-fructose-6-phosphate => H+ + CDP + D-fructose-1,6-bisphosphate  (cytosol)
   Genes: NZ_CP042582_1_4424311_4423241

7. D-Fructose-1,6-bisphosphate 1-phosphohydrolase, EC 3.1.3.11
   H2O + D-fructose-1,6-bisphosphate => Phosphate + D-fructose-6-phosphate  (cytosol)
   Genes: NZ_CP042582_1_2937500_2936559

8. ATP:D-fructose-6-phosphate 1-phosphotransferase, EC 2.7.1.11
   ATP + D-fructose-6-phosphate => H+ + ADP + D-fructose-1,6-bisphosphate  (cytosol)
   Genes: NZ_CP042582_1_4424311_4423241

9. D-fructose-1,6-bisphosphate D-glyceraldehyde-3-phosphate-lyase (glycerone-phosphate-forming), EC 4.1.2.13, 4.1.2.7
   D-fructose-1,6-bisphosphate <=> Glycerone-phosphate + Glyceraldehyde3-phosphate  (cytosol)

10. D-glyceraldehyde-3-phosphate aldose-ketose-isomerase, EC 5.3.1.1
   Glyceraldehyde3-phosphate <=> Glycerone-phosphate  (cytosol)
   Genes: NZ_CP042582_1_2544143_2543394

11. Sedoheptulose 1,7-bisphosphate D-glyceraldehyde-3-phosphate-lyase, EC 4.1.2.13, 4.1.2.7
   Sedoheptulose 1,7-bisphosphate <=> Glycerone-phosphate + D-Erythrose4-phosphate  (cytosol)

12. D-Fructose 1-phosphate D-glyceraldehyde-3-phosphate-lyase, EC 4.1.2.13, 4.1.2.7
   D-fructose-1-phosphate <=> Glycerone-phosphate + D-Glyceraldehyde  (cytosol)

13. beta-D-fructose-1,6-bisphosphate D-glyceraldehyde-3-phosphate-lyase (glycerone-phosphate-forming), EC 4.1.2.13, 4.1.2.7
   1,6-di-O-phosphonato-beta-D-fructofuranose <=> Glycerone-phosphate + Glyceraldehyde3-phosphate  (cytosol)

14. D-Glyceraldehyde-3-phosphate:NAD+ oxidoreductase(phosphorylating), EC 1.2.1.12
   Phosphate + NAD + Glyceraldehyde3-phosphate <=> H+ + NADH + 1,3-Bisphospho-D-glycerate  (cytosol)
   Genes: NZ_CP042582_1_4393162_4394172

15. ATP:3-phospho-D-glycerate 1-phosphotransferase, EC 2.7.2.3
   3-Phosphoglycerate + ATP <=> ADP + 1,3-Bisphospho-D-glycerate  (cytosol)
   Genes: NZ_CP042582_1_5305672_5304482

16. UTP:D-fructose-6-phosphate 1-phosphotransferase, EC 2.7.1.11
   UTP + D-fructose-6-phosphate => H+ + UDP + D-fructose-1,6-bisphosphate  (cytosol)
   Genes: NZ_CP042582_1_4424311_4423241

17. ITP:D-fructose-6-phosphate 1-phosphotransferase, EC 2.7.1.11
   ITP + D-fructose-6-phosphate => H+ + IDP + D-fructose-1,6-bisphosphate  (cytosol)
   Genes: NZ_CP042582_1_4424311_4423241

18. ITP:pyruvate 2-O-phosphotransferase, EC 2.7.1.40
   H+ + Phosphoenolpyruvate + IDP => Pyruvate + ITP  (cytosol)
   Genes: NZ_CP042582_1_4466086_4467474

19. ITP:Sedoheptulose 7-phosphate 1-phosphotransferase, EC 2.7.1.11
   ITP + Sedoheptulose7-phosphate => H+ + IDP + Sedoheptulose 1,7-bisphosphate  (cytosol)
   Genes: NZ_CP042582_1_4424311_4423241

20. ITP:D-Tagatose 6-phosphate 1-phosphotransferase, EC 2.7.1.11
   ITP + D-Tagatose 6-phosphate => H+ + IDP + D-Tagatose 1,6-biphosphate  (cytosol)
   Genes: NZ_CP042582_1_4424311_4423241

21. ITP:D-fructose-6-phosphate 1-phosphotransferase, EC 2.7.1.11
   ITP + 6-O-phosphonato-beta-D-fructofuranose => H+ + IDP + 1,6-di-O-phosphonato-beta-D-fructofuranose  (cytosol)
   Genes: NZ_CP042582_1_4424311_4423241

22. beta-D-Fructose 1,6-bisphosphate 1-phosphohydrolase, EC 3.1.3.11
   H2O + 1,6-di-O-phosphonato-beta-D-fructofuranose => Phosphate + 6-O-phosphonato-beta-D-fructofuranose  (cytosol)
   Genes: NZ_CP042582_1_2937500_2936559

23. CTP:D-fructose-6-phosphate 1-phosphotransferase, EC 2.7.1.11
   CTP + 6-O-phosphonato-beta-D-fructofuranose => H+ + CDP + 1,6-di-O-phosphonato-beta-D-fructofuranose  (cytosol)
   Genes: NZ_CP042582_1_4424311_4423241

24. Fructose-bisphosphatase, EC 3.1.3.11
   H2O + 1,6-di-O-phosphonato-beta-D-fructofuranose => Phosphate + D-fructose-6-phosphate  (cytosol)
   Genes: NZ_CP042582_1_2937500_2936559

25. UTP:D-fructose-6-phosphate 1-phosphotransferase, EC 2.7.1.11
   UTP + 6-O-phosphonato-beta-D-fructofuranose => H+ + UDP + 1,6-di-O-phosphonato-beta-D-fructofuranose  (cytosol)
   Genes: NZ_CP042582_1_4424311_4423241

26. ATP:D-fructose-6-phosphate 1-phosphotransferase, EC 2.7.1.11
   ATP + 6-O-phosphonato-beta-D-fructofuranose => H+ + ADP + 1,6-di-O-phosphonato-beta-D-fructofuranose  (cytosol)
   Genes: NZ_CP042582_1_4424311_4423241

27. CTP:Sedoheptulose 7-phosphate 1-phosphotransferase, EC 2.7.1.11
   CTP + Sedoheptulose7-phosphate => H+ + CDP + Sedoheptulose 1,7-bisphosphate  (cytosol)
   Genes: NZ_CP042582_1_4424311_4423241

28. CTP:D-Tagatose 6-phosphate 1-phosphotransferase, EC 2.7.1.11
   CTP + D-Tagatose 6-phosphate => H+ + CDP + D-Tagatose 1,6-biphosphate  (cytosol)
   Genes: NZ_CP042582_1_4424311_4423241

29. UTP:pyruvate 2-O-phosphotransferase, EC 2.7.1.40
   H+ + UDP + Phosphoenolpyruvate => Pyruvate + UTP  (cytosol)
   Genes: NZ_CP042582_1_4466086_4467474

30. UTP:Sedoheptulose 7-phosphate 1-phosphotransferase, EC 2.7.1.11
   UTP + Sedoheptulose7-phosphate => H+ + UDP + Sedoheptulose 1,7-bisphosphate  (cytosol)
   Genes: NZ_CP042582_1_4424311_4423241

31. UTP:D-Tagatose 6-phosphate 1-phosphotransferase, EC 2.7.1.11
   UTP + D-Tagatose 6-phosphate => H+ + UDP + D-Tagatose 1,6-biphosphate  (cytosol)
   Genes: NZ_CP042582_1_4424311_4423241

32. dATP:pyruvate 2-O-phosphotransferase, EC 2.7.1.40
   H+ + Phosphoenolpyruvate + dADP => Pyruvate + dATP  (cytosol)
   Genes: NZ_CP042582_1_4466086_4467474

33. dGTP:pyruvate 2-O-phosphotransferase, EC 2.7.1.40
   H+ + Phosphoenolpyruvate + dGDP => Pyruvate + dGTP  (cytosol)
   Genes: NZ_CP042582_1_4466086_4467474

34. NTP:pyruvate O2-phosphotransferase, EC 2.7.1.40
   H+ + Phosphoenolpyruvate + NDP => Pyruvate + NTP  (cytosol)
   Genes: NZ_CP042582_1_4466086_4467474

35. 2,3-bisphospho-D-glycerate 2-phosphohydrolase, EC 5.4.2.11, 3.1.3.13
   H2O + DPG => Phosphate + 2 H+ + 3-Phosphoglycerate  (cytosol)

36. 2-Phospho-D-glycerate 2,3-phosphomutase, EC 5.4.2.12
   2-Phospho-D-glycerate <=> 3-Phosphoglycerate  (cytosol)
   Genes: NZ_CP042582_1_5194472_5195986

37. ATP:Sedoheptulose 7-phosphate 1-phosphotransferase, EC 2.7.1.11
   ATP + Sedoheptulose7-phosphate => H+ + ADP + Sedoheptulose 1,7-bisphosphate  (cytosol)
   Genes: NZ_CP042582_1_4424311_4423241

38. ATP:D-tagatose-6-phosphate 1-phosphotransferase, EC 2.7.1.11
   ATP + D-Tagatose 6-phosphate => H+ + ADP + D-Tagatose 1,6-biphosphate  (cytosol)
   Genes: NZ_CP042582_1_4424311_4423241

39. 3-Phospho-D-erythronate hydro-lyase, EC 4.2.1.11
   3-Phospho-D-erythronate <=> H2O + Phosphoenol-4-deoxy-3-tetrulosonate  (cytosol)
   Genes: NZ_CP042582_1_2537377_2536100 or NZ_CP042582_1_3350804_3352039

Genes: NZ_CP042582_1_4466086_4467474, NZ_CP042582_1_2537377_2536100, NZ_CP042582_1_3350804_3352039, NZ_CP042582_1_4424311_4423241, NZ_CP042582_1_2937500_2936559, NZ_CP042582_1_2544143_2543394, NZ_CP042582_1_4393162_4394172, NZ_CP042582_1_5305672_5304482, NZ_CP042582_1_5194472_5195986

Subsystem: glycolysis II (from fructose 6-phosphate)